MapMan bin: Solute transport > channels > AMT family > ammonium transporter (AMT2/3)
Species: Glycine max
Database: MapMan bin assignment (MapMan store resource 533)
Identifier: 24.3.4.2
Parent bin: Solute transport > channels > AMT family

Genes assigned to this bin (10):
- AMT4.4 (ammonium transporter AMT4.4)
- LOC112999382 (ammonium transporter 2 member 5)
- AMT4.1 (ammonium transporter 4.1)
- AMT3.1 (ammonium transporter AMT3.1)
- AMT2.1 (ammonium transporter AMT2.1)
- AMT2.3 (ammonium transporter AMT2.3)
- AMT4.2 (ammonium transporter AMT4.2)
- AMT4.3 (ammonium transporter AMT4.3)
- AMT2.2 (ammonium transporter AMT2.2)
- glyma.10g030800
